NADH dehydrogenase in Dactylococcopsis salina PCC 8305

Genome GCF_000317615.1 (Cyanobacteriota); 12 of 15 orthologous groups present.

- NuoB, NADH:ubiquinone oxidoreductase 20 kD subunit (chain B) or related Fe-S oxidoreductase (COG0377; EC 7.1.1.2): DACSA_RS16110 (WP_041235544.1, 242 aa)
  a ubiquinone + NADH + 5 H(+)(in) = a ubiquinol + NAD(+) + 4 H(+)(out)
- NuoD, NADH:ubiquinone oxidoreductase 49 kD subunit (chain D) (COG0649; EC 7.1.1.2): DACSA_RS08030 (WP_015229274.1, 394 aa)
  a ubiquinone + NADH + 5 H(+)(in) = a ubiquinol + NAD(+) + 4 H(+)(out)
- NuoK, NADH:ubiquinone oxidoreductase subunit 11 or 4L (chain K) (COG0713; EC 7.1.1.2): DACSA_RS12525 (WP_015230101.1, 103 aa)
  a ubiquinone + NADH + 5 H(+)(in) = a ubiquinol + NAD(+) + 4 H(+)(out)
- NuoA, NADH:ubiquinone oxidoreductase subunit 3 (chain A) (COG0838; EC 7.1.1.2): DACSA_RS16105 (WP_015230765.1, 120 aa)
  a ubiquinone + NADH + 5 H(+)(in) = a ubiquinol + NAD(+) + 4 H(+)(out)
- NuoJ, NADH:ubiquinone oxidoreductase subunit 6 (chain J) (COG0839; EC 7.1.1.2): DACSA_RS12520 (WP_015230100.1, 205 aa)
  a ubiquinone + NADH + 5 H(+)(in) = a ubiquinol + NAD(+) + 4 H(+)(out)
- NuoC, NADH:ubiquinone oxidoreductase 27 kD subunit (chain C) (COG0852; EC 7.1.1.2): DACSA_RS16115 (WP_015230767.1, 176 aa)
  a ubiquinone + NADH + 5 H(+)(in) = a ubiquinol + NAD(+) + 4 H(+)(out)
- NuoH, NADH:ubiquinone oxidoreductase subunit 1 (chain H) (COG1005; EC 7.1.1.2): DACSA_RS12510 (WP_015230098.1, 372 aa)
  a ubiquinone + NADH + 5 H(+)(in) = a ubiquinol + NAD(+) + 4 H(+)(out)
- NuoN, NADH:ubiquinone oxidoreductase subunit 2 (chain N) (COG1007; EC 7.1.1.2): DACSA_RS15205 (WP_015230599.1, 527 aa)
  a ubiquinone + NADH + 5 H(+)(in) = a ubiquinol + NAD(+) + 4 H(+)(out)
- NuoM, NADH:ubiquinone oxidoreductase subunit 4 (chain M) (COG1008; EC 7.1.1.2): DACSA_RS08415 (WP_015229344.1, 521 aa), DACSA_RS08810 (WP_015229418.1, 500 aa), DACSA_RS13445 (WP_015230279.1, 547 aa), DACSA_RS17200 (WP_015230963.1, 526 aa)
  a ubiquinone + NADH + 5 H(+)(in) = a ubiquinol + NAD(+) + 4 H(+)(out)
- NuoL, Membrane H+-translocase/NADH:ubiquinone oxidoreductase subunit 5 (chain L)/Multisubunit Na+/H+ antiporter, MnhA subunit (COG1009; EC 7.1.1.2): DACSA_RS08420 (WP_015229345.1, 609 aa), DACSA_RS08820 (WP_015229419.1, 619 aa), DACSA_RS17205 (WP_015230964.1, 679 aa)
  a ubiquinone + NADH + 5 H(+)(in) = a ubiquinol + NAD(+) + 4 H(+)(out)
- NuoI, Formate hydrogenlyase subunit 6/NADH:ubiquinone oxidoreductase 23 kD subunit (chain I) (COG1143; EC 7.1.1.2): DACSA_RS08435 (WP_015229347.1, 134 aa), DACSA_RS09350 (WP_015229518.1, 75 aa), DACSA_RS12515 (WP_015230099.1, 210 aa)
  a ubiquinone + NADH + 5 H(+)(in) = a ubiquinol + NAD(+) + 4 H(+)(out)
- NuoE, NADH:ubiquinone oxidoreductase 24 kD subunit (chain E) (COG1905; EC 7.1.1.2): DACSA_RS00490 (WP_015227896.1, 191 aa)
  a ubiquinone + NADH + 5 H(+)(in) = a ubiquinol + NAD(+) + 4 H(+)(out)
Not found in this genome: NuoG (COG1034), NuoF (COG1894), NDUFA12 (COG3761)
